Pathway: Alanine, aspartate and glutamate metabolism - Borrelia turicatae
KEGG pathway btu00250
Organism: Borrelia turicatae (Prokaryotes > Bacteria > Spirochaetota > Borrelia)
Genes are placed on KEGG's reference pathway by orthology. The organism may not use every step.
Class: Metabolism > Amino acid metabolism

Reactions:
* L-Aspartate => N6-(1,2-Dicarboxyethyl)-AMP. GTP + IMP + L-Aspartate <=> GDP + Orthophosphate + N6-(1,2-Dicarboxyethyl)-AMP (R01135, EC 6.3.4.4). Catalysed by adenylosuccinate synthase: BT0421B.
* N6-(1,2-Dicarboxyethyl)-AMP => Fumarate. N6-(1,2-Dicarboxyethyl)-AMP <=> Fumarate + AMP (R01083, EC 4.3.2.2). Catalysed by adenylosuccinate lyase: BT0421C.
